Organism: Haloarcula limicola. Proteins placed by automatic annotation (unreviewed entries).

Sub-pathway: (S)-tetrahydrodipicolinate from L-aspartate
Step 1 of 4: aspartate kinase (EC 2.7.2.4). Genes: KTS45_15815 (A0A8J7Y7T4)
  L-aspartate + ATP = 4-phospho-L-aspartate + ADP [RHEA:23776]
Step 3 of 4: 4-hydroxy-tetrahydrodipicolinate synthase (EC 4.3.3.7). Genes: dapA (KTS45_05200, A0A8J8C2V6)
  L-aspartate 4-semialdehyde + pyruvate = (2S,4S)-4-hydroxy-2,3,4,5-tetrahydrodipicolinate + H2O + H(+) [RHEA:34171]
Step 4 of 4: 4-hydroxy-tetrahydrodipicolinate reductase (EC 1.17.1.8). Genes: dapB (KTS45_05205, A0A8J8C655)
  (S)-2,3,4,5-tetrahydrodipicolinate + NAD(+) + H2O = (2S,4S)-4-hydroxy-2,3,4,5-tetrahydrodipicolinate + NADH + H(+) [RHEA:35323]
  (S)-2,3,4,5-tetrahydrodipicolinate + NADP(+) + H2O = (2S,4S)-4-hydroxy-2,3,4,5-tetrahydrodipicolinate + NADPH + H(+) [RHEA:35331]

Sub-pathway: L-lysine from DL-2,6-diaminopimelate
Step 1 of 1: diaminopimelate decarboxylase (EC 4.1.1.20). Genes: lysA (KTS45_05225, A0A8J7Y3L9)
  meso-2,6-diaminopimelate + H(+) = L-lysine + CO2 [RHEA:15101]

Pathway: L-lysine biosynthesis via DAP pathway (amino-acid biosynthesis) in Haloarcula limicola.
